A KEGG organism pathway
Organism: Exiguobacterium sibiricum (Prokaryotes > Bacteria > Bacilli > Exiguobacterium)
Derived from the reference map by orthology, which does not show that the pathway is active here.

## Reaction sequence 1
Step 1: Acetyl-CoA <=> Acetyl phosphate. Acetyl-CoA + Orthophosphate <=> CoA + Acetyl phosphate (R00230, EC 2.3.1.8). Catalysed by phosphate acetyltransferase: Exig_0218.
Step 2: Acetyl phosphate <=> Acetate. ATP + Acetate <=> ADP + Acetyl phosphate (R00315, EC 2.7.2.1). Catalysed by acetate kinase: Exig_2226.

## Reaction sequence 2 (genes listed for only part of it)
Step 1: Acetyl-CoA => Pyruvate. 2 Reduced ferredoxin + Acetyl-CoA + CO2 + 2 H+ <=> 2 Oxidized ferredoxin + Pyruvate + CoA (R01196, EC 1.2.7.11). Catalysed by 2-oxoglutarate/2-oxoacid ferredoxin oxidoreductase subunit alpha: Exig_1030; 2-oxoglutarate/2-oxoacid ferredoxin oxidoreductase subunit beta: Exig_1031.
Step 2: Pyruvate => Phosphoenolpyruvate. Reaction R00199 or R00206. No gene is listed for this step.
Step 3: Phosphoenolpyruvate => Oxaloacetate. Reaction R00345. No gene is listed for this step.
  Alternative to steps 2-3: Pyruvate => Oxaloacetate. ATP + Pyruvate + HCO3- <=> ADP + Orthophosphate + Oxaloacetate (R00344, EC 6.4.1.1). Catalysed by pyruvate carboxylase: Exig_1992.
Step 4: Oxaloacetate => (S)-Malate. (S)-Malate + NAD+ <=> Oxaloacetate + NADH + H+ (R00342, EC 1.1.1.37). Catalysed by malate dehydrogenase: Exig_2207.
Step 5: (S)-Malate <=> Fumarate. (S)-Malate <=> Fumarate + H2O (R01082, EC 4.2.1.2). Catalysed by fumarate hydratase, class II: Exig_1744.
Step 6: Fumarate <=> Succinate. Quinone + Succinate <=> Hydroquinone + Fumarate (R02164, EC 1.3.5.1). Catalysed by succinate dehydrogenase flavoprotein subunit: Exig_2157; succinate dehydrogenase iron-sulfur subunit: Exig_2156; succinate dehydrogenase cytochrome b subunit: Exig_2158.
Step 7: Succinate => Succinyl-CoA. ATP + Succinate + CoA <=> ADP + Orthophosphate + Succinyl-CoA (R00405, EC 6.2.1.5). Catalysed by succinyl-CoA synthetase alpha subunit: Exig_1890; succinyl-CoA synthetase beta subunit: Exig_1891.
Step 8: Succinyl-CoA => 2-Oxoglutarate. 2 Reduced ferredoxin + Succinyl-CoA + CO2 + 2 H+ <=> 2 Oxidized ferredoxin + 2-Oxoglutarate + CoA (R01197, EC 1.2.7.11, 1.2.7.3). Catalysed by 2-oxoglutarate/2-oxoacid ferredoxin oxidoreductase subunit alpha: Exig_1030; 2-oxoglutarate/2-oxoacid ferredoxin oxidoreductase subunit beta: Exig_1031.
Step 9: 2-Oxoglutarate => Isocitrate. Isocitrate + NADP+ <=> 2-Oxoglutarate + CO2 + NADPH + H+ (R00267, EC 1.1.1.42). Catalysed by isocitrate dehydrogenase: Exig_2208.
Step 10: Isocitrate => cis-Aconitate. Isocitrate <=> cis-Aconitate + H2O (R01900, EC 4.2.1.3). Catalysed by aconitate hydratase A / 2-methylisocitrate dehydratase: Exig_1143.
Step 11: cis-Aconitate => Citrate. Citrate <=> cis-Aconitate + H2O (R01325, EC 4.2.1.3). Catalysed by aconitate hydratase A / 2-methylisocitrate dehydratase: Exig_1143.
Step 12: Citrate => (3S)-Citryl-CoA. Reaction R01322. No gene is listed for this step.
Step 13: (3S)-Citryl-CoA => Oxaloacetate + Acetyl-CoA. Reaction R00354. No gene is listed for this step.

## Further reactions
  Acetyl-CoA => Malonyl-CoA. ATP + Acetyl-CoA + HCO3- <=> ADP + Orthophosphate + Malonyl-CoA (R00742, EC 6.4.1.2). Catalysed by acetyl-CoA carboxylase, biotin carboxylase subunit: Exig_0902; acetyl-CoA carboxylase carboxyl transferase subunit alpha: Exig_2213; acetyl-CoA carboxylase carboxyl transferase subunit beta: Exig_2214; acetyl-CoA carboxylase biotin carboxyl carrier protein: Exig_0901.
  (S)-Methylmalonyl-CoA => (R)-Methylmalonyl-CoA. (R)-Methylmalonyl-CoA <=> (S)-Methylmalonyl-CoA (R02765, EC 5.1.99.1). Catalysed by methylmalonyl-CoA/ethylmalonyl-CoA epimerase: Exig_0537.
  Acetoacetyl-CoA => Acetyl-CoA. 2 Acetyl-CoA <=> CoA + Acetoacetyl-CoA (R00238, EC 2.3.1.9). Catalysed by acetyl-CoA C-acetyltransferase: Exig_1175.
  Formate + Tetrahydrofolate => 10-Formyltetrahydrofolate. Tetrahydrofolate + Formate + ATP <=> ADP + Orthophosphate + 10-Formyltetrahydrofolate (R00943, EC 6.3.4.3). Catalysed by formate--tetrahydrofolate ligase: Exig_0579.
  10-Formyltetrahydrofolate => 5,10-Methenyltetrahydrofolate. 5,10-Methenyltetrahydrofolate + H2O <=> 10-Formyltetrahydrofolate + H+ (R01655, EC 3.5.4.9). Catalysed by methylenetetrahydrofolate dehydrogenase (NADP+) / methenyltetrahydrofolate cyclohydrolase: Exig_0904.
  5,10-Methenyltetrahydrofolate => 5,10-Methylenetetrahydrofolate. 5,10-Methylenetetrahydrofolate + NADP+ <=> 5,10-Methenyltetrahydrofolate + NADPH (R01220, EC 1.5.1.5). Catalysed by methylenetetrahydrofolate dehydrogenase (NADP+) / methenyltetrahydrofolate cyclohydrolase: Exig_0904.
  Acetate => Acetyl-CoA. ATP + Acetate + CoA <=> AMP + Diphosphate + Acetyl-CoA (R00235, EC 6.2.1.1). Catalysed by acetyl-CoA synthetase: Exig_2237.

This pathway is Carbon fixation pathways in prokaryotes - Exiguobacterium sibiricum.
KEGG pathway esi00720
Class: Metabolism > Energy metabolism

Carbon fixation is an important pathway for autotrophs living in various environments. Plants and cyanobacteria fix CO2 as organic compounds using solar energy mainly by the reductive pentose phosphate cycle (also called Calvin cycle, Calvin-Benson cycle, or Calvin-Benson-Bassham cycle). There are, at least, five additional carbon fixation pathways known to exist in autotrophic bacteria and archaea, which differ in reducing compounds, energy source, and oxygen sensitivity of enzymes. (i) The reductive citric acid cycle (Arnon-Buchanan cycle) is found in microaerophiles and anaerobes, such as green sulfur bacteria. In one complete turn of this cycle, four molecules of CO2 are fixed by the enzymes that are sensitive to oxygen, resulting in the production of one molecule of oxaloacetate, which is itself an intermediate of the cycle. (ii) The reductive acetyl-CoA pathway (Wood-Ljungdahl pathway) is found in strictly anaerobic bacteria and archaea (Proteobacteria, Planctomycetes, Spirochaetes, and Euryarchaeota), some of which are methane-forming. A bifunctional enzyme, carbon monoxide dehydrogenase/acetyl-CoA synthase, catalyzes the reactions from CO2 to CO and from CO2 to a methyl group, and then to generate acetyl-CoA. (iii) The 3-hydroxypropionate bicycle is found in some green non-sulphur bacteria of the family Chloroflexaceae. In one complete turn of this bicycle, three molecules of bicarbonate are converted into one molecule of pyruvate. In addition, this bicycle provides the secondary benefit of useful intermediates for biosynthesis: acetyl-CoA, glyoxylate, and succinyl-CoA. (iv) The hydroxypropionate-hydroxybutyrate cycle is found in aerobic Crenarchaeota, Acidianus, Metallosphaera, and Sulfolobales. Some of the intermediates and the carboxylation reactions are the same as in the 3-hydroxypropionate bicycle. One complete turn of this cycle generates two molecules of acetyl-CoA, one of which is reutilized in the the cycle and the other is removed for cell material biosynthesis. (v) The dicarboxylate-hydroxybutyrate cycle was named after its intermediates: succinate (a kind of dicarboxylate) and hydroxybutyrate. This cycle has been found only in Ignicoccus hospitals, a strictly anaerobic hyperthermophilic archaea. Recent genome study suggests that this cycle may exist in Desulfurococcales (to which Ignicoccus belongs) and Thermoproteales (a taxon close to the origin of archaea). The first half of the cycle, from acetyl-CoA to succinate-CoA, corresponds to the reductive citric acid cycle and the latter half of the cycle, from succinate-CoA to two molecules of acetyl-CoA, corresponds to the hydroxypropionate-hydroxybutyrate cycle.

## Modules complete in this genome
  Phosphate acetyltransferase-acetate kinase pathway, acetyl-CoA => acetate (M00579)
